Pantothenate/CoA biosynthesis in Duffyella gerundensis AR

Genome GCF_020342335.1 (Gammaproteobacteria); 9 of 13 orthologous groups present.

- PanB, Ketopantoate hydroxymethyltransferase (COG0413; EC 2.1.2.11): J9874_RS13175 (WP_067428052.1, 264 aa)
  (6R)-5,10-methylene-5,6,7,8-tetrahydrofolate + 3-methyl-2-oxobutanoate + H2O = 2-dehydropantoate + (6S)-5,6,7,8-tetrahydrofolate
- PanE, Ketopantoate reductase (COG1893; EC 1.1.1.169): J9874_RS05590 (WP_187487495.1, 306 aa), J9874_RS12240 (WP_067428381.1, 304 aa)
  (R)-pantoate + NADP(+) = 2-dehydropantoate + NADPH + H(+)
- PanD, Aspartate 1-decarboxylase (COG0853; EC 4.1.1.11): J9874_RS13185 (WP_225700982.1, 126 aa)
  L-aspartate + H(+) = beta-alanine + CO2
- GadA, Aspartate 1-decarboxylase (COG0076; EC 4.1.1.11): J9874_RS18360 (WP_225702054.1, 487 aa)
  L-aspartate + H(+) = beta-alanine + CO2
- PanC, Pantothenate synthetase (pantoate--beta-alanine ligase, AMP-forming) (COG0414; EC 6.3.2.1): J9874_RS13180 (WP_067428050.1, 284 aa)
  (R)-pantoate + beta-alanine + ATP = (R)-pantothenate + AMP + diphosphate + H(+)
- CoaA, Pantothenate kinase (COG1072; EC 2.7.1.33): J9874_RS00935 (WP_067434428.1, 316 aa)
  (R)-pantothenate + ATP = (R)-4'-phosphopantothenate + ADP + H(+)
- CoaBC, Phosphopantothenoylcysteine synthetase (COG0452; EC 4.1.1.36;EC 6.3.2.5): J9874_RS16825 (WP_225701193.1, 404 aa)
  N-[(R)-4-phosphopantothenoyl]-L-cysteine + H(+) = (R)-4'-phosphopantetheine + CO2; (R)-4'-phosphopantothenate + L-cysteine + CTP = N-[(R)-4-phosphopantothenoyl]-L-cysteine + CMP + diphosphate + H(+)
- CoaD, Phosphopantetheine adenylyltransferase (COG0669; EC 2.7.7.3): J9874_RS16800 (WP_067426624.1, 162 aa)
  (R)-4'-phosphopantetheine + ATP + H(+) = 3'-dephospho-CoA + diphosphate
- CoaE, Dephospho-CoA kinase (COG0237; EC 2.7.1.24): J9874_RS13380 (WP_187487611.1, 210 aa)
  3'-dephospho-CoA + ATP = ADP + CoA + H(+)
Not found in this genome: aPPS (COG1701), PanK (COG5146), PoK (COG1829), CAB4 (COG1019)
